Organism: Beta vulgaris subsp. vulgaris
Source: MapMan bin assignment (MapMan store resource 534)

Genes assigned to this bin (1):
- bv5_111520_aead

MapMan bin: Protein biosynthesis > organelle machinery > mitochondrial ribosome biogenesis > large ribosomal subunit proteome > component uL15m
Identifier: 17.6.1.2.13
Parent bin: Protein biosynthesis > organelle machinery > mitochondrial ribosome biogenesis > large ribosomal subunit proteome
